Organism: Streptomyces fodineus. Proteins placed by automatic annotation (unreviewed entries).

Sub-pathway: CoA from (R)-pantothenate
Step 1 of 5: pantothenate kinase (EC 2.7.1.33). Genes: coaX (BFF78_19020, A0A1D7YB70), coaA (BFF78_17325, A0A1D7YNJ0)
  (R)-pantothenate + ATP = (R)-4'-phosphopantothenate + ADP + H(+) [RHEA:16373]
Step 3 of 5: phosphopantothenoylcysteine decarboxylase (EC 4.1.1.36); phosphopantothenate--cysteine ligase (CTP) (EC 6.3.2.5). Genes: coaBC (BFF78_34210, A0A1D7YPG3)
  N-[(R)-4-phosphopantothenoyl]-L-cysteine + H(+) = (R)-4'-phosphopantetheine + CO2 [RHEA:16793]
  (R)-4'-phosphopantothenate + L-cysteine + CTP = N-[(R)-4-phosphopantothenoyl]-L-cysteine + CMP + diphosphate + H(+) [RHEA:19397]
Step 4 of 5: pantetheine-phosphate adenylyltransferase (EC 2.7.7.3). Genes: coaD (BFF78_13175, A0A1D7Y957)
  (R)-4'-phosphopantetheine + ATP + H(+) = 3'-dephospho-CoA + diphosphate [RHEA:19801]
Step 5 of 5: dephospho-CoA kinase (EC 2.7.1.24). Genes: coaE (BFF78_31220, A0A1D7YHD4)
  3'-dephospho-CoA + ATP = ADP + CoA + H(+) [RHEA:18245]

Pathway: coenzyme A biosynthesis (cofactor biosynthesis) in Streptomyces fodineus.
